Organism: Setaria italica
Source: MapMan bin assignment (PLAZA 5.0)

Genes assigned to this bin (3):
- Seita.2G327700
- Seita.2G366200
- Seita.9G487200

MapMan bin: Cell wall organisation > callose > regulatory beta-1,3 glucanase (pdBG)
Identifier: 21.7.2
Parent bin: Cell wall organisation > callose
